Molybdopterin biosynthesis in Chryseobacterium indologenes

Class: Cofactor biosynthesis. Proteins placed by automatic annotation (unreviewed entries).

Member: molybdopterin molybdotransferase (EC 2.10.1.1). Genes: AOB46_22105 (A0A0N0ZU77)
  adenylyl-molybdopterin + molybdate = Mo-molybdopterin + AMP + H(+) [RHEA:35047]
Member: GTP 3',8-cyclase (EC 4.1.99.22). Genes: AOB46_22110 (A0A0N0ZVL3)
  GTP + AH2 + S-adenosyl-L-methionine = (8S)-3',8-cyclo-7,8-dihydroguanosine 5'-triphosphate + 5'-deoxyadenosine + L-methionine + A + H(+) [RHEA:49576]
Other members. Genes: AOB46_22100 (A0A0N0ITV3), AOB46_22065 (A0A0N1KRB1)
